# RNA processing > pre-mRNA splicing > U1/U2/U4/U5-associated Sm accessory ribonucleoprotein complex > component Sm-B

Organism: Erigeron canadensis
Source: MapMan bin assignment (PLAZA 5.0)

Genes assigned to this bin (1):
- ECA238G0265

Identifier: 16.2.2.1
Parent bin: RNA processing > pre-mRNA splicing > U1/U2/U4/U5-associated Sm accessory ribonucleoprotein complex
